Glycogen biosynthesis in Nocardia terpenica

Class: Glycan biosynthesis. Proteins placed by automatic annotation (unreviewed entries).

Member: glucose-1-phosphate adenylyltransferase (EC 2.7.7.27). Genes: glgC (AWN90_01250, A0A164KI98)
  alpha-D-glucose 1-phosphate + ATP + H(+) = ADP-alpha-D-glucose + diphosphate [RHEA:12120]
Other members. Genes: glgB (AWN90_17530, A0A164PW29)
